Lipid metabolism > fatty acid synthesis > citrate shuttle > cytosolic NADP-dependent malic enzyme
Chondrus crispus, MapMan bin assignment (Mercator4 X4, Ensembl Plants 39)

Identifier: 5.1.1.4
Parent bin: Lipid metabolism > fatty acid synthesis > citrate shuttle

Genes assigned to this bin (1):
- CHC_T00009563001 (NADP-malic enzyme)
